IMP biosynthesis via de novo pathway in Sediminibacillus halophilus

Class: Purine metabolism. Proteins placed by automatic annotation (unreviewed entries).

Sub-pathway: IMP from 5-formamido-1-(5-phospho-D-ribosyl)imidazole-4-carboxamide
Step 1 of 1: IMP cyclohydrolase (EC 3.5.4.10); phosphoribosylaminoimidazolecarboxamide formyltransferase (EC 2.1.2.3). Genes: purH (SAMN05216244_3111, A0A1G9V3Z5)
  IMP + H2O = 5-formamido-1-(5-phospho-D-ribosyl)imidazole-4-carboxamide [RHEA:18445]
  (6R)-10-formyltetrahydrofolate + 5-amino-1-(5-phospho-beta-D-ribosyl)imidazole-4-carboxamide = 5-formamido-1-(5-phospho-D-ribosyl)imidazole-4-carboxamide + (6S)-5,6,7,8-tetrahydrofolate [RHEA:22192]

Sub-pathway: N(1)-(5-phospho-D-ribosyl)glycinamide from 5-phospho-alpha-D-ribose 1-diphosphate
Step 1 of 2: amidophosphoribosyltransferase (EC 2.4.2.14). Genes: purF (SAMN05216244_3108, A0A1G9V2V7)
  5-phospho-beta-D-ribosylamine + L-glutamate + diphosphate = 5-phospho-alpha-D-ribose 1-diphosphate + L-glutamine + H2O [RHEA:14905]
Step 2 of 2: phosphoribosylamine--glycine ligase (EC 6.3.4.13). Genes: purD (SAMN05216244_3112, A0A1G9V426)
  5-phospho-beta-D-ribosylamine + glycine + ATP = N(1)-(5-phospho-beta-D-ribosyl)glycinamide + ADP + phosphate + H(+) [RHEA:17453]

Sub-pathway: N(2)-formyl-N(1)-(5-phospho-D-ribosyl)glycinamide from N(1)-(5-phospho-D-ribosyl)glycinamide (10-formyl THF route)
Step 1 of 1: phosphoribosylglycinamide formyltransferase 1 (EC 2.1.2.2). Genes: purN (SAMN05216244_3110, A0A1G9V2S2)
  N(1)-(5-phospho-beta-D-ribosyl)glycinamide + (6R)-10-formyltetrahydrofolate = N(2)-formyl-N(1)-(5-phospho-beta-D-ribosyl)glycinamide + (6S)-5,6,7,8-tetrahydrofolate + H(+) [RHEA:15053]

Sub-pathway: N(2)-formyl-N(1)-(5-phospho-D-ribosyl)glycinamide from N(1)-(5-phospho-D-ribosyl)glycinamide (formate route)
Step 1 of 1: phosphoribosylglycinamide formyltransferase 2 (EC 6.3.1.21). Genes: purT (SAMN05216244_0982, A0A1G9NGV9)
  N(1)-(5-phospho-beta-D-ribosyl)glycinamide + formate + ATP = N(2)-formyl-N(1)-(5-phospho-beta-D-ribosyl)glycinamide + ADP + phosphate + H(+) [RHEA:24829]

Sub-pathway: 5-amino-1-(5-phospho-D-ribosyl)imidazole from N(2)-formyl-N(1)-(5-phospho-D-ribosyl)glycinamide
Step 1 of 2: phosphoribosylformylglycinamidine synthase (EC 6.3.5.3). Genes: purS (SAMN05216244_3105, A0A1G9V2N8), purL (SAMN05216244_3107, A0A1G9V2U4)
  N(2)-formyl-N(1)-(5-phospho-beta-D-ribosyl)glycinamide + L-glutamine + ATP + H2O = 2-formamido-N(1)-(5-O-phospho-beta-D-ribosyl)acetamidine + L-glutamate + ADP + phosphate + H(+) [RHEA:17129]
Step 1 of 2: phosphoribosylformylglycinamidine synthase (EC 6.3.5.3); glutaminase (EC 3.5.1.2). Genes: purQ (SAMN05216244_3106, A0A1G9V2A3)
  N(2)-formyl-N(1)-(5-phospho-beta-D-ribosyl)glycinamide + L-glutamine + ATP + H2O = 2-formamido-N(1)-(5-O-phospho-beta-D-ribosyl)acetamidine + L-glutamate + ADP + phosphate + H(+) [RHEA:17129]
  L-glutamine + H2O = L-glutamate + NH4(+) [RHEA:15889]
Step 2 of 2: phosphoribosylformylglycinamidine cyclo-ligase (EC 6.3.3.1). Genes: purM (SAMN05216244_3109, A0A1G9V376)
  2-formamido-N(1)-(5-O-phospho-beta-D-ribosyl)acetamidine + ATP = 5-amino-1-(5-phospho-beta-D-ribosyl)imidazole + ADP + phosphate + H(+) [RHEA:23032]

Sub-pathway: 5-amino-1-(5-phospho-D-ribosyl)imidazole-4-carboxylate from 5-amino-1-(5-phospho-D-ribosyl)imidazole (N5-CAIR route)
Step 1 of 2: 5-(carboxyamino)imidazole ribonucleotide synthase (EC 6.3.4.18). Genes: purK (SAMN05216244_3102, A0A1G9V2K9)
  5-amino-1-(5-phospho-beta-D-ribosyl)imidazole + hydrogencarbonate + ATP = 5-carboxyamino-1-(5-phospho-D-ribosyl)imidazole + ADP + phosphate + 2 H(+) [RHEA:19317]
Step 2 of 2: 5-(carboxyamino)imidazole ribonucleotide mutase (EC 5.4.99.18). Genes: purE (SAMN05216244_3101, A0A1G9V213)
  5-carboxyamino-1-(5-phospho-D-ribosyl)imidazole + H(+) = 5-amino-1-(5-phospho-D-ribosyl)imidazole-4-carboxylate [RHEA:13193]

Sub-pathway: 5-amino-1-(5-phospho-D-ribosyl)imidazole-4-carboxamide from 5-amino-1-(5-phospho-D-ribosyl)imidazole-4-carboxylate
Step 1 of 2: phosphoribosylaminoimidazolesuccinocarboxamide synthase (EC 6.3.2.6). Genes: purC (SAMN05216244_3104, A0A1G9V2J2)
  5-amino-1-(5-phospho-D-ribosyl)imidazole-4-carboxylate + L-aspartate + ATP = (2S)-2-[5-amino-1-(5-phospho-beta-D-ribosyl)imidazole-4-carboxamido]succinate + ADP + phosphate + 2 H(+) [RHEA:22628]
Step 2 of 2: adenylosuccinate lyase (EC 4.3.2.2). Genes: SAMN05216244_3103 (A0A1G9V269)
  N(6)-(1,2-dicarboxyethyl)-AMP = fumarate + AMP [RHEA:16853]
  (2S)-2-[5-amino-1-(5-phospho-beta-D-ribosyl)imidazole-4-carboxamido]succinate = 5-amino-1-(5-phospho-beta-D-ribosyl)imidazole-4-carboxamide + fumarate [RHEA:23920]

Sub-pathway: formate from 10-formyl-5,6,7,8-tetrahydrofolate
Step 1 of 1: formyltetrahydrofolate deformylase (EC 3.5.1.10). Genes: purU (SAMN05216244_2589, A0A1G9THM4)
  (6R)-10-formyltetrahydrofolate + H2O = (6S)-5,6,7,8-tetrahydrofolate + formate + H(+) [RHEA:19833]
